# RNA processing > pre-mRNA splicing > U2-type-intron-specific major spliceosome > U4/U6 small nuclear ribonucleoprotein particle (snRNP) > protein factor (PRPF31)

Organism: Selaginella moellendorffii
Source: MapMan bin assignment (PLAZA 5.0)

Genes assigned to this bin (2):
- SMO118G0099
- SMO139G0072

Identifier: 16.2.1.3.3
Parent bin: RNA processing > pre-mRNA splicing > U2-type-intron-specific major spliceosome > U4/U6 small nuclear ribonucleoprotein particle (snRNP)
